Pathway: Purine metabolism - Palaeococcus pacificus
KEGG pathway ppac00230
Organism: Palaeococcus pacificus (Prokaryotes > Archaea > Methanobacteriota > Palaeococcus)
The steps and any description are KEGG's general ones. This genome's genes are matched to them by orthology.
Class: Metabolism > Nucleotide metabolism

[Adenine ribonucleotide biosynthesis, IMP => ADP,ATP (module M00049, complete in this genome)]
1. IMP => N6-(1,2-Dicarboxyethyl)-AMP. GTP + IMP + L-Aspartate <=> GDP + Orthophosphate + N6-(1,2-Dicarboxyethyl)-AMP (R01135, EC 6.3.4.4). Catalysed by adenylosuccinate synthase: PAP_05305.
2. N6-(1,2-Dicarboxyethyl)-AMP => AMP. N6-(1,2-Dicarboxyethyl)-AMP <=> Fumarate + AMP (R01083, EC 4.3.2.2). Catalysed by adenylosuccinate lyase: PAP_06405.
3. AMP <=> ADP. ATP + AMP <=> 2 ADP (R00127, EC 2.7.4.3). Catalysed by adenylate kinase: PAP_01835, PAP_04180, PAP_06620; adenylate kinase: PAP_07690.
4. ADP <=> ATP. ATP + NDP <=> ADP + Nucleoside triphosphate (R00331, EC 2.7.4.6). Catalysed by nucleoside-diphosphate kinase: PAP_04695.

[De novo purine biosynthesis, PRPP + glutamine => IMP (module M00048, partly present)]
1. 5-Phospho-alpha-D-ribose 1-diphosphate + L-Glutamine => 5-Phosphoribosylamine. 5-Phosphoribosylamine + Diphosphate + L-Glutamate <=> L-Glutamine + 5-Phospho-alpha-D-ribose 1-diphosphate + H2O (R01072, EC 2.4.2.14). Catalysed by amidophosphoribosyltransferase: PAP_00605.
2. 5-Phosphoribosylamine => 5'-Phosphoribosylglycinamide. ATP + 5-Phosphoribosylamine + Glycine <=> ADP + Orthophosphate + 5'-Phosphoribosylglycinamide (R04144, EC 6.3.4.13). Catalysed by phosphoribosylamine---glycine ligase: PAP_00560.
3. 5'-Phosphoribosylglycinamide => 5'-Phosphoribosyl-N-formylglycinamide. Formate + ATP + 5'-Phosphoribosylglycinamide <=> ADP + Orthophosphate + 5'-Phosphoribosyl-N-formylglycinamide (R06974, EC 6.3.1.21). Catalysed by phosphoribosylglycinamide formyltransferase 2: PAP_00580.
4. 5'-Phosphoribosyl-N-formylglycinamide => 2-(Formamido)-N1-(5'-phosphoribosyl)acetamidine. ATP + 5'-Phosphoribosyl-N-formylglycinamide + L-Glutamine + H2O <=> ADP + Orthophosphate + 2-(Formamido)-N1-(5'-phosphoribosyl)acetamidine + L-Glutamate (R04463, EC 6.3.5.3). Catalysed by phosphoribosylformylglycinamidine synthase subunit PurS: PAP_00550; phosphoribosylformylglycinamidine synthase subunit PurQ / glutaminase: PAP_00545; phosphoribosylformylglycinamidine synthase subunit PurL: PAP_00540.
5. 2-(Formamido)-N1-(5'-phosphoribosyl)acetamidine => Aminoimidazole ribotide. ATP + 2-(Formamido)-N1-(5'-phosphoribosyl)acetamidine <=> ADP + Orthophosphate + Aminoimidazole ribotide (R04208, EC 6.3.3.1). Catalysed by phosphoribosylformylglycinamidine cyclo-ligase: PAP_00585.
6. Aminoimidazole ribotide => 5-Carboxyamino-1-(5-phospho-D-ribosyl)imidazole. Reaction R07404. No gene is listed for this step.
7. 5-Carboxyamino-1-(5-phospho-D-ribosyl)imidazole <=> 1-(5-Phospho-D-ribosyl)-5-amino-4-imidazolecarboxylate (R07405, EC 5.4.99.18). Catalysed by 5-(carboxyamino)imidazole ribonucleotide mutase: PAP_00575.
8. 1-(5-Phospho-D-ribosyl)-5-amino-4-imidazolecarboxylate <=> 1-(5'-Phosphoribosyl)-5-amino-4-(N-succinocarboxamide)-imidazole. ATP + 1-(5-Phospho-D-ribosyl)-5-amino-4-imidazolecarboxylate + L-Aspartate <=> ADP + Orthophosphate + 1-(5'-Phosphoribosyl)-5-amino-4-(N-succinocarboxamide)-imidazole (R04591, EC 6.3.2.6). Catalysed by phosphoribosylaminoimidazole-succinocarboxamide synthase: PAP_00600, PAP_00660.
9. 1-(5'-Phosphoribosyl)-5-amino-4-(N-succinocarboxamide)-imidazole <=> 1-(5'-Phosphoribosyl)-5-amino-4-imidazolecarboxamide. 1-(5'-Phosphoribosyl)-5-amino-4-(N-succinocarboxamide)-imidazole <=> Fumarate + 1-(5'-Phosphoribosyl)-5-amino-4-imidazolecarboxamide (R04559, EC 4.3.2.2). Catalysed by adenylosuccinate lyase: PAP_06405.
10. 1-(5'-Phosphoribosyl)-5-amino-4-imidazolecarboxamide => 1-(5'-Phosphoribosyl)-5-formamido-4-imidazolecarboxamide. Formate + ATP + 1-(5'-Phosphoribosyl)-5-amino-4-imidazolecarboxamide <=> ADP + Orthophosphate + 1-(5'-Phosphoribosyl)-5-formamido-4-imidazolecarboxamide (R06975, EC 6.3.4.23). Catalysed by 5-formaminoimidazole-4-carboxamide-1-(beta)-D-ribofuranosyl 5'-monophosphate synthetase: PAP_00555, PAP_00655.
11. 1-(5'-Phosphoribosyl)-5-formamido-4-imidazolecarboxamide <=> IMP. IMP + H2O <=> 1-(5'-Phosphoribosyl)-5-formamido-4-imidazolecarboxamide (R01127, EC 3.5.4.10). Catalysed by IMP cyclohydrolase: PAP_00650.

[Guanine ribonucleotide biosynthesis, IMP => GDP,GTP (module M00050, partly present)]
1. IMP => Xanthosine 5'-phosphate. IMP + NAD+ + H2O <=> Xanthosine 5'-phosphate + NADH + H+ (R01130, EC 1.1.1.205). Catalysed by IMP dehydrogenase: PAP_00535.
2. Xanthosine 5'-phosphate => GMP. ATP + Xanthosine 5'-phosphate + Ammonia <=> AMP + Diphosphate + GMP (R01230, EC 6.3.5.2). Catalysed by GMP synthase (glutamine-hydrolysing): PAP_00690, PAP_00695. Alternatively: ATP + Xanthosine 5'-phosphate + L-Glutamine + H2O <=> AMP + Diphosphate + GMP + L-Glutamate (R01231, EC 6.3.5.2). Catalysed by GMP synthase (glutamine-hydrolysing): PAP_00690, PAP_00695.
3. GMP <=> GDP. Reaction R00332. No gene is listed for this step.
4. GDP <=> GTP. ATP + GDP <=> ADP + GTP (R00330, EC 2.7.4.6). Catalysed by nucleoside-diphosphate kinase: PAP_04695.

[Deoxyribonucleotide biosynthesis, ADP/GDP/CDP/UDP => dATP/dGTP/dCTP/dUTP (module M00053, partly present)]
1. ADP => dADP. dADP + Thioredoxin disulfide + H2O <=> Thioredoxin + ADP (R02017, EC 1.17.4.1). Catalysed by ribonucleoside-diphosphate reductase alpha chain: PAP_09525.
2. dADP <=> dATP. ATP + dADP <=> ADP + dATP (R01137, EC 2.7.4.6). Catalysed by nucleoside-diphosphate kinase: PAP_04695.
3. New starting compound: GDP => dGDP. dGDP + Thioredoxin disulfide + H2O <=> GDP + Thioredoxin (R02019, EC 1.17.4.1). Catalysed by ribonucleoside-diphosphate reductase alpha chain: PAP_09525.
4. dGDP <=> dGTP. ATP + dGDP <=> ADP + dGTP (R01857, EC 2.7.4.6). Catalysed by nucleoside-diphosphate kinase: PAP_04695.
5. New starting compound: CDP => dCDP. dCDP + Thioredoxin disulfide + H2O <=> Thioredoxin + CDP (R02024, EC 1.17.4.1). Catalysed by ribonucleoside-diphosphate reductase alpha chain: PAP_09525.
6. dCDP => dCTP. ATP + dCDP <=> ADP + dCTP (R02326, EC 2.7.4.6). Catalysed by nucleoside-diphosphate kinase: PAP_04695.
7. New starting compound: UDP => dUDP. dUDP + Thioredoxin disulfide + H2O <=> Thioredoxin + UDP (R02018, EC 1.17.4.1). Catalysed by ribonucleoside-diphosphate reductase alpha chain: PAP_09525.
8. dUDP => dUTP. ATP + dUDP <=> ADP + dUTP (R02331, EC 2.7.4.6). Catalysed by nucleoside-diphosphate kinase: PAP_04695.

[Further reactions]
* IMP => Inosine. IMP + H2O <=> Inosine + Orthophosphate (R01126, EC 3.1.3.5). Catalysed by 5'/3'-nucleotidase: PAP_05610.
* AMP => Adenosine. AMP + H2O <=> Adenosine + Orthophosphate (R00183, EC 3.1.3.5). Catalysed by 5'/3'-nucleotidase: PAP_05610.
* GMP => Guanosine. GMP + H2O <=> Guanosine + Orthophosphate (R01227, EC 3.1.3.5). Catalysed by 5'/3'-nucleotidase: PAP_05610.
* Guanosine <=> Guanine. Guanosine + Orthophosphate <=> Guanine + alpha-D-Ribose 1-phosphate (R02147, EC 2.4.2.15). Catalysed by guanosine phosphorylase: PAP_07050.
* D-Ribose 5-phosphate => 5-Phospho-alpha-D-ribose 1-diphosphate. ATP + D-Ribose 5-phosphate <=> AMP + 5-Phospho-alpha-D-ribose 1-diphosphate (R01049, EC 2.7.6.1). Catalysed by ribose-phosphate pyrophosphokinase: PAP_03630.
* dAMP <=> dADP. ATP + dAMP <=> ADP + dADP (R01547, EC 2.7.4.3). Catalysed by adenylate kinase: PAP_01835, PAP_04180, PAP_06620; adenylate kinase: PAP_07690.
* dAMP <=> Deoxyadenosine. dAMP + H2O <=> Deoxyadenosine + Orthophosphate (R02088, EC 3.1.3.5). Catalysed by 5'/3'-nucleotidase: PAP_05610.
* AMP => Adenine. AMP + Orthophosphate <=> Adenine + D-Ribose 1,5-bisphosphate (R10836, EC 2.4.2.57). Catalysed by AMP phosphorylase: PAP_04670.
* Xanthosine 5'-phosphate => Xanthosine. Xanthosine 5'-phosphate + H2O <=> Xanthosine + Orthophosphate (R02719, EC 3.1.3.5). Catalysed by 5'/3'-nucleotidase: PAP_05610.
* Carbamoyl phosphate => HCO3- + Ammonia. ATP + Ammonia + HCO3- <=> ADP + Carbamoyl phosphate + H2O (R00150, EC 2.7.2.2). Catalysed by carbamate kinase: PAP_10015.
* ADP => P1,P4-Bis(5'-adenosyl)tetraphosphate. ADP + ATP <=> Orthophosphate + P1,P4-Bis(5'-adenosyl)tetraphosphate (R00126, EC 2.7.7.53). Catalysed by ATP adenylyltransferase: PAP_01545, PAP_04980.
* ATP => ADP. ATP + H2O <=> ADP + Orthophosphate (R00086, EC 3.6.1.15). Catalysed by nucleoside-triphosphatase: PAP_06255.
* ATP => 3',5'-Cyclic AMP. ATP <=> 3',5'-Cyclic AMP + Diphosphate (R00089, EC 4.6.1.1). Catalysed by adenylate cyclase, class 2: PAP_06750, PAP_08350.
* dGTP => dGMP. dGTP + H2O <=> dGMP + Diphosphate (R01855, EC 3.6.1.-). Catalysed by XTP/dITP diphosphohydrolase: PAP_10155.
* dGMP <=> Deoxyguanosine. dGMP + H2O <=> Deoxyguanosine + Orthophosphate (R01968, EC 3.1.3.5). Catalysed by 5'/3'-nucleotidase: PAP_05610.
* N6-Succino-2-amino-2'-deoxyadenylate => dZMP. N6-Succino-2-amino-2'-deoxyadenylate <=> dZMP + Fumarate (R12851, EC 4.3.2.2). Catalysed by adenylosuccinate lyase: PAP_06405.
* dZDP => dZTP. dZDP + ATP <=> dZTP + ADP (R12853, EC 2.7.4.6). Catalysed by nucleoside-diphosphate kinase: PAP_04695.
* GTP => 3',5'-Cyclic GMP. GTP <=> 3',5'-Cyclic GMP + Diphosphate (R00434, EC 4.6.1.1). Catalysed by adenylate cyclase, class 2: PAP_06750, PAP_08350.
* ITP => IDP. ITP + H2O <=> IDP + Orthophosphate (R00719, EC 3.6.1.73). Catalysed by inosine/xanthosine triphosphatase: PAP_00955.
* IDP <=> ITP. ATP + IDP <=> ADP + ITP (R00722, EC 2.7.4.6). Catalysed by nucleoside-diphosphate kinase: PAP_04695.
* ITP => IMP. ITP + H2O <=> IMP + Diphosphate (R00720, EC 3.6.1.66). Catalysed by XTP/dITP diphosphohydrolase: PAP_10155.
* alpha-D-Ribose 1-phosphate <=> D-Ribose 5-phosphate (R01057, EC 5.4.2.2, 5.4.2.7). Catalysed by phosphomannomutase / phosphoglucomutase: PAP_01450; phosphopentomutase: PAP_05030.
* XTP => Xanthosine 5'-phosphate. XTP + H2O <=> Xanthosine 5'-phosphate + Diphosphate (R02720, EC 3.6.1.66). Catalysed by XTP/dITP diphosphohydrolase: PAP_10155.
* dIDP <=> dITP. ATP + dIDP <=> ADP + dITP (R03530, EC 2.7.4.6). Catalysed by nucleoside-diphosphate kinase: PAP_04695.
* dITP => 2'-Deoxyinosine 5'-phosphate. dITP + H2O <=> 2'-Deoxyinosine 5'-phosphate + Diphosphate (R03531, EC 3.6.1.66). Catalysed by XTP/dITP diphosphohydrolase: PAP_10155.
* 3'-AMP => Adenosine. 3'-AMP + H2O <=> Adenosine + Orthophosphate (R01562, EC 3.1.3.6). Catalysed by 5'/3'-nucleotidase: PAP_05610.
* Guanosine 3'-phosphate => Guanosine. Guanosine 3'-phosphate + H2O <=> Guanosine + Orthophosphate (R02148, EC 3.1.3.6). Catalysed by 5'/3'-nucleotidase: PAP_05610.
* Sulfate => Adenylyl sulfate. ATP + Sulfate <=> Diphosphate + Adenylyl sulfate (R00529, EC 2.7.7.4). Catalysed by sulfate adenylyltransferase: PAP_09885.
* Adenylyl sulfate => 3'-Phosphoadenylyl sulfate. ATP + Adenylyl sulfate <=> ADP + 3'-Phosphoadenylyl sulfate (R00509, EC 2.7.1.25). Catalysed by adenylylsulfate kinase: PAP_09900.
* Adenylyl sulfate => P1,P4-Bis(5'-adenosyl)tetraphosphate. Adenylyl sulfate + ATP <=> Sulfate + P1,P4-Bis(5'-adenosyl)tetraphosphate (R01618, EC 2.7.7.53). Catalysed by ATP adenylyltransferase: PAP_01545, PAP_04980.

[Modules complete in this genome]
* Adenine ribonucleotide biosynthesis, IMP => ADP,ATP (M00049)
* PRPP biosynthesis, ribose-5P => PRPP (M00005)
* Pentose bisphosphate pathway (nucleoside degradation), archaea, nucleoside/NMP => 3-PGA/glycerone phosphate (M00968)
